Protoheme biosynthesis in Roseococcus suduntuyensis

Class: Porphyrin-containing compound metabolism. Proteins placed by automatic annotation (unreviewed entries).

Sub-pathway: protoheme from protoporphyrin-IX
Step 1 of 1: protoporphyrin ferrochelatase (EC 4.98.1.1); coproporphyrin ferrochelatase (EC 4.99.1.9). Genes: hemH (GGQ83_000542, A0A840A9C0)
  heme b + 2 H(+) = protoporphyrin IX + Fe(2+) [RHEA:22584]
  Fe-coproporphyrin III + 2 H(+) = coproporphyrin III + Fe(2+) [RHEA:49572]
